Gluconeogenesis in Sparassis crispa

Class: Carbohydrate biosynthesis. Proteins placed by automatic annotation (unreviewed entries).

Member: triose-phosphate isomerase (EC 5.3.1.1). Genes: SCP_0602270 (A0A401GQ24)
  D-glyceraldehyde 3-phosphate = dihydroxyacetone phosphate [RHEA:18585]
Member: phosphoenolpyruvate carboxykinase (ATP) (EC 4.1.1.49). Genes: SCP_0310700 (A0A401GGW4)
  oxaloacetate + ATP = phosphoenolpyruvate + ADP + CO2 [RHEA:18617]
Member: pyruvate carboxylase (EC 6.4.1.1). Genes: SCP_0902810 (A0A401GW41)
  hydrogencarbonate + pyruvate + ATP = oxaloacetate + ADP + phosphate + H(+) [RHEA:20844]
